Alanine and aspartate metabolism in Lactobacillus oligofermentans DSM 15707 LMG 22743
Subsystem of AGORA2 Lactobacillus oligofermentans DSM 15707 LMG 22743, a genome-scale metabolic model of Lactobacillus oligofermentans DSM 15707 LMG 22743, version 2.01. It holds 7 reactions and 7 genes.
Reactions are grouped by the subsystem they have in other AGORA2 strains.

1. Alanine Racemase (ALAR), EC 5.1.1.1
   L-alanine ⇌ D-alanine  (cytoplasm)
   Genes: FC70_RS00080

2. D-alanine--D-alanine ligase (EC 6.3.2.4) (ALAALA)
   2 D-alanine + ATP → ADP + D-Alanyl-D-alanine + proton + hydrogenphosphate  (cytoplasm)

3. Argininosuccinate Lyase (ARGSL), EC 4.3.2.1
   N(omega)-(L-Arginino)succinate ⇌ L-arginine + Fumarate  (cytoplasm)
   Genes: FC70_RS01455

4. Argininosuccinate Synthase (ARGSS), EC 6.3.4.5
   L-aspartate + ATP + L-citrulline → AMP + N(omega)-(L-Arginino)succinate + proton + Diphosphate  (cytoplasm)
   Genes: FC70_RS01450

5. Asparagine Synthase (Glutamine-Hydrolysing) (ASNS1), EC 6.3.5.4
   L-aspartate + ATP + L-glutamine + Water → AMP + L-asparagine + L-glutamate + proton + Diphosphate  (cytoplasm)
   Genes: FC70_RS06810

6. L-Asparagine Amidohydrolase / Cyanoamino Acid Metabolism / Nitrogen Metabolism Ec:3.5.1.1 Ec:3.5.1.38 (r0127)
   L-asparagine + Water → L-aspartate + Ammonium  (cytoplasm)
   Genes: FC70_RS01695

7. Aspartate Transaminase (ASPTA), EC 2.6.1.1
   2-Oxoglutarate + L-aspartate ⇌ L-glutamate + Oxaloacetate  (cytoplasm)
   Genes: FC70_RS04775 or FC70_RS04720

Genes: FC70_RS00080, FC70_RS01455, FC70_RS01450, FC70_RS06810, FC70_RS04775, FC70_RS04720, FC70_RS01695